Organism: Acidithiobacillus marinus. Proteins placed by automatic annotation (unreviewed entries).

Sub-pathway: UDP-N-acetyl-alpha-D-glucosamine from N-acetyl-alpha-D-glucosamine 1-phosphate
Step 1 of 1: UDP-N-acetylglucosamine diphosphorylase (EC 2.7.7.23); glucosamine-1-phosphate N-acetyltransferase (EC 2.3.1.157). Genes: glmU (B1757_14535, A0A2I1DI91)
  N-acetyl-alpha-D-glucosamine 1-phosphate + UTP + H(+) = UDP-N-acetyl-alpha-D-glucosamine + diphosphate [RHEA:13509]
  alpha-D-glucosamine 1-phosphate + acetyl-CoA = N-acetyl-alpha-D-glucosamine 1-phosphate + CoA + H(+) [RHEA:13725]

Pathway: UDP-N-acetyl-alpha-D-glucosamine biosynthesis (nucleotide-sugar biosynthesis) in Acidithiobacillus marinus.
